Two-component system - Nocardia tengchongensis
KEGG pathway ntc02020
Organism: Nocardia tengchongensis (Prokaryotes > Bacteria > Actinomycetota > Nocardia)
Derived from the reference map by orthology, which does not show that the pathway is active here.
Class: Environmental Information Processing > Signal transduction

Interactions and regulation (reference wiring, genes placed by orthology)
  Orthophosphate is linked to KHQ06_09045 [senX3] (relation type not given).
  KHQ06_09045 [senX3] activates KHQ06_09050 [regX3] by phosphorylation.
  KHQ06_09050 [regX3] induces expression of KHQ06_23105 [ALP], pstS/KHQ06_33730 [pstS] and KHQ06_09045 [senX3].
  Potassium cation activates KHQ06_33815 [kdpD].
  KHQ06_33815 [kdpD] activates KHQ06_33820 [kdpE] by phosphorylation.
  KHQ06_33820 [kdpE] induces expression of kdpA, kdpB and KHQ06_33735 [kdpC].
  KHQ06_15415 [desK] activates KHQ06_15420 [desR] by phosphorylation.
  KHQ06_10425 [mprB] activates KHQ06_10420 [mprA] by phosphorylation.
  KHQ06_10420 [mprA] induces expression of KHQ06_10430 [pepD].
  CO is linked to KHQ06_31910 [devS]/KHQ06_22695 [devS] (relation type not given).
  KHQ06_31910 [devS]/KHQ06_22695 [devS] activates KHQ06_18595 [devR] group (KHQ06_18595 [devR], KHQ06_22750 [devR], KHQ06_23960 [devR], KHQ06_31325 [devR], KHQ06_31905 [devR]) by phosphorylation.
  Nitric oxide is linked to KHQ06_31910 [devS]/KHQ06_22695 [devS] (relation type not given).
  Oxygen is linked to KHQ06_00500 [prrB]/KHQ06_02685 [prrB] (relation type not given).
  KHQ06_00500 [prrB]/KHQ06_02685 [prrB] activates KHQ06_00505 [prrA]/KHQ06_02680 [prrA] by phosphorylation.
  KHQ06_12885 [mtrA]/KHQ06_26820 [mtrA] induces expression of dnaA.

Genes
  KHQ06_23105: alkaline phosphatase [K01077; EC 3.1.3.1]
  KHQ06_09045: sensor histidine kinase [K07768; EC 2.7.13.3]
  KHQ06_09050: response regulator transcription factor [K07776]
  pstS (KHQ06_03040): phosphate ABC transporter substrate-binding protein PstS [K02040]
  KHQ06_33730: substrate-binding domain-containing protein [K02040]
  KHQ06_12205: trypsin-like peptidase domain-containing protein [K04771; EC 3.4.21.107]
  KHQ06_33815: sensor histidine kinase KdpD [K07646; EC 2.7.13.3]
  KHQ06_33820: response regulator [K07667]
  kdpA (KHQ06_33745): potassium-transporting ATPase subunit KdpA [K01546]
  kdpB (KHQ06_33740): potassium-transporting ATPase subunit KdpB [K01547; EC 7.2.2.6]
  KHQ06_33735: potassium-transporting ATPase subunit C [K01548]
  KHQ06_27880: heme A synthase [K02259; EC 1.17.99.9]
  KHQ06_10425: HAMP domain-containing histidine kinase [K07653; EC 2.7.13.3]
  KHQ06_10420: response regulator transcription factor [K07669]
  KHQ06_10430: trypsin-like peptidase domain-containing protein [K08372; EC 3.4.21.-]
  KHQ06_12885: response regulator transcription factor [K07670]
  KHQ06_26820: response regulator [K07670]
  dnaA (KHQ06_05955): chromosomal replication initiator protein DnaA [K02313]
  KHQ06_00500: HAMP domain-containing histidine kinase [K07655; EC 2.7.13.3]
  KHQ06_02685: HAMP domain-containing histidine kinase [K07655; EC 2.7.13.3]
  KHQ06_00505: response regulator transcription factor [K07671]
  KHQ06_02680: response regulator transcription factor [K07671]
  KHQ06_21915: M15 family metallopeptidase [K07260; EC 3.4.17.14]
  KHQ06_12330: CoA ester lyase [K01644; EC 4.1.3.34]
  KHQ06_12365: NADP-dependent malic enzyme [K00027; EC 1.1.1.38]
  KHQ06_13290: nitrate reductase subunit alpha [K00370; EC 1.7.5.1, 1.7.99.-]
  narH (KHQ06_13285): nitrate reductase subunit beta [K00371; EC 1.7.5.1, 1.7.99.-]
  narI (KHQ06_13270): respiratory nitrate reductase subunit gamma [K00374; EC 1.7.5.1, 1.7.99.-]
  KHQ06_20770: respiratory nitrate reductase subunit gamma [K00374; EC 1.7.5.1, 1.7.99.-]
  narJ (KHQ06_13275): nitrate reductase molybdenum cofactor assembly chaperone [K00373]
  narJ (KHQ06_25525): nitrate reductase molybdenum cofactor assembly chaperone [K00373]
  KHQ06_26530: response regulator [K07688]
  KHQ06_15415: sensor histidine kinase [K07778; EC 2.7.13.3]
  KHQ06_15420: response regulator transcription factor [K07693]
  KHQ06_31910: GAF domain-containing protein [K07682; EC 2.7.13.3]
  KHQ06_22695: GAF domain-containing sensor histidine kinase [K07682; EC 2.7.13.3]
  KHQ06_18595: response regulator transcription factor [K07695]
  KHQ06_22750: response regulator transcription factor [K07695]
  KHQ06_23960: response regulator transcription factor [K07695]
  KHQ06_31325: response regulator transcription factor [K07695]
  KHQ06_31905: response regulator transcription factor [K07695]
  KHQ06_07965: TadA family conjugal transfer-associated ATPase [K02283; EC 7.4.2.8]
  KHQ06_07970: hypothetical protein [K12510]
  KHQ06_16430: glutamine synthetase [K01915; EC 6.3.1.2]
  glnA (KHQ06_22225): type I glutamate--ammonia ligase [K01915; EC 6.3.1.2]
  KHQ06_29505: glutamine synthetase [K01915; EC 6.3.1.2]
  KHQ06_03455: thiolase domain-containing protein [K00626; EC 2.3.1.9]
  KHQ06_03555: acetyl-CoA C-acetyltransferase [K00626; EC 2.3.1.9]
  KHQ06_04795: acetyl-CoA C-acetyltransferase [K00626; EC 2.3.1.9]
  KHQ06_05455: acetyl-CoA C-acyltransferase [K00626; EC 2.3.1.9]
  KHQ06_07380: acetyl-CoA C-acetyltransferase [K00626; EC 2.3.1.9]
  KHQ06_11515: acetyl-CoA C-acetyltransferase [K00626; EC 2.3.1.9]
  KHQ06_37955: acetyl-CoA C-acetyltransferase [K00626; EC 2.3.1.9]
  KHQ06_12835: cation:dicarboxylase symporter family transporter [K11103]
  KHQ06_22505: hydrogenase expression protein HypE [K06282; EC 1.12.99.6]
  KHQ06_22510: nickel-dependent hydrogenase large subunit [K06281; EC 1.12.99.6]
  KHQ06_07875: Crp/Fnr family transcriptional regulator [K10914]
  glsA (KHQ06_30420): glutaminase A [K01425; EC 3.5.1.2]
  cydB (KHQ06_03095): cytochrome d ubiquinol oxidase subunit II [K00426; EC 7.1.1.7]
  KHQ06_16345: low molecular weight phosphotyrosine protein phosphatase [K25307; EC 3.1.3.48]
  KHQ06_18295: low molecular weight phosphatase family protein [K25307; EC 3.1.3.48]
  KHQ06_10625: cellulase family glycosylhydrolase [K01179; EC 3.2.1.4]
  KHQ06_29430: glycoside hydrolase family 6 protein [K01179; EC 3.2.1.4]
  KHQ06_31865: cellulase family glycosylhydrolase [K01179; EC 3.2.1.4]
